A KEGG organism pathway
Organism: Varunaivibrio sulfuroxidans (Prokaryotes > Bacteria > Alphaproteobacteria > Varunaivibrio)
Projected from a reference pathway through KEGG orthologs, so not all of it need apply to this organism.

Genes
  P3M64_01310: TolC family outer membrane protein [K12340]
  P3M64_05810: HlyD family type I secretion periplasmic adaptor subunit [K11003]
  P3M64_05815: type I secretion system permease/ATPase [K11004]
  secD (P3M64_01465): protein translocase subunit SecD [K03072]
  secF (P3M64_01470): protein translocase subunit SecF [K03074]
  secE (P3M64_12640): preprotein translocase subunit SecE [K03073]
  secG (P3M64_03040): preprotein translocase subunit SecG [K03075]
  secY (P3M64_12805): preprotein translocase subunit SecY [K03076]
  yajC (P3M64_01460): preprotein translocase subunit YajC [K03210]
  yidC (P3M64_08565): membrane protein insertase YidC [K03217]
  secA (P3M64_12035): preprotein translocase subunit SecA [K03070; EC 7.4.2.8]
  ftsY (P3M64_11375): signal recognition particle-docking protein FtsY [K03110]
  secB (P3M64_09250): protein-export chaperone SecB [K03071]
  ffh (P3M64_11405): signal recognition particle protein [K03106; EC 3.6.5.4]
  tatA (P3M64_01410): twin-arginine translocase TatA/TatE family subunit [K03116]
  tatB (P3M64_01415): Sec-independent protein translocase protein TatB [K03117]
  tatC (P3M64_01420): twin-arginine translocase subunit TatC [K03118]

This pathway is Bacterial secretion system - Varunaivibrio sulfuroxidans.
KEGG pathway vsu03070
Class: Environmental Information Processing > Membrane transport
